Organism: Phyllostomus discolor. Proteins placed by automatic annotation (unreviewed entries).

Member: phosphoenolpyruvate carboxykinase (GTP) (EC 4.1.1.32). Genes: PCK2 (A0A6J2L3W7), PCK1 (A0A6J2MIB5)
  oxaloacetate + GTP = phosphoenolpyruvate + GDP + CO2 [RHEA:10388]
  L-seryl-[protein] + GTP = O-phospho-L-seryl-[protein] + GDP + H(+) [RHEA:64020]
Member: fructose-bisphosphatase (EC 3.1.3.11). Genes: FBP1 (A0A6J2N622), FBP2 (A0A6J2N631)
  beta-D-fructose 1,6-bisphosphate + H2O = beta-D-fructose 6-phosphate + phosphate [RHEA:11064]
Member: glucose-6-phosphatase (EC 3.1.3.9). Genes: G6PC2 (A0A6J2LHI5), G6PC (A0A6J2MF15)
  D-glucose 6-phosphate + H2O = D-glucose + phosphate [RHEA:16689]
Member: triose-phosphate isomerase (EC 5.3.1.1); methylglyoxal synthase (EC 4.2.3.3). Genes: TPI1 (A0A6J2NF89)
  D-glyceraldehyde 3-phosphate = dihydroxyacetone phosphate [RHEA:18585]
  dihydroxyacetone phosphate = methylglyoxal + phosphate [RHEA:17937]
Member: pyruvate carboxylase (EC 6.4.1.1). Genes: PC (A0A6J2LUD7)
  hydrogencarbonate + pyruvate + ATP = oxaloacetate + ADP + phosphate + H(+) [RHEA:20844]
Other members. Genes: G6PC3 (A0A6J2M8U4)

Pathway: gluconeogenesis (carbohydrate biosynthesis) in Phyllostomus discolor.
